Organism: Hanseniaspora guilliermondii. Proteins placed by automatic annotation (unreviewed entries).

Sub-pathway: malonyl-CoA from acetyl-CoA
Step 1 of 1: biotin carboxylase (EC 6.3.4.14); acetyl-CoA carboxylase (EC 6.4.1.2). Genes: HGUI_01497 (A0A1L0CLJ8)
  N(6)-biotinyl-L-lysyl-[protein] + hydrogencarbonate + ATP = N(6)-carboxybiotinyl-L-lysyl-[protein] + ADP + phosphate + H(+) [RHEA:13501]
  hydrogencarbonate + acetyl-CoA + ATP = malonyl-CoA + ADP + phosphate + H(+) [RHEA:11308]

Pathway: malonyl-CoA biosynthesis (lipid metabolism) in Hanseniaspora guilliermondii.
